Pseudomonas putida PP1
======================

Carbohydrate-active enzymes of this genome, by CAZy family (locus or protein name [GenBank protein]).
Taxonomy ID: 303
Lineage: cellular organisms; Bacteria; Pseudomonadati; Pseudomonadota; Gammaproteobacteria; Pseudomonadales; Pseudomonadaceae; Pseudomonas; group; Pseudomonas putida
Glycoside Hydrolases (GH) in 34 proteins; GlycosylTransferases (GT) in 42 proteins; Polysaccharide Lyases (PL) in 2 proteins; Carbohydrate Esterases (CE) in 2 proteins; Carbohydrate-Binding Modules (CBM) in 7 proteins

GH3 (2): EZZ80_21675 (BglX) [UZA75949.1]; EZZ80_17640 (NagZ) [UZA75207.1]
GH5 (1): EZZ80_20215 (fragment) [UZA77457.1]
GH8 (1): EZZ80_14985 (BcsZ) [UZA74726.1]
GH13 (4): EZZ80_07475 [UZA73346.1]; EZZ80_07435 [UZA73339.1]; EZZ80_13575 (TreS) [UZA74462.1]; EZZ80_07440 (TreS) [UZA73340.1]
GH15 (1): EZZ80_07530 [UZA73357.1]
GH17 (1): EZZ80_19915 [UZA75613.1]
GH17+GT2 (1): EZZ80_21045 [UZA75826.1]
GH19 (1): EZZ80_12805 [UZA74326.1]
GH23 (5): EZZ80_16695 [UZA75039.1]; EZZ80_23585 (MltF) [UZA76302.1]; EZZ80_16840 [UZA75066.1]; EZZ80_17715 [UZA75221.1]; EZZ80_10800 [UZA73960.1]
GH23+CBM50+CBM50 (1): EZZ80_06985 [UZA73262.1]
GH50 (1): EZZ80_23115 [UZA76212.1]
GH73 (1): EZZ80_05720 (FlgJ) [UZA73025.1]
GH77 (1): EZZ80_07480 (MalQ) [UZA73347.1]
GH102 (1): EZZ80_02455 [UZA72432.1]
GH103 (2): EZZ80_03330 (MltB) [UZA72597.1]; EZZ80_03365 [UZA72604.1]
GH104 (1): EZZ80_08515 [UZA73533.1]
GH148 (1): EZZ80_12325 [UZA74246.1]
GH186 (1): EZZ80_02175 [UZA72379.1]
GHnc (4): EZZ80_08525 [UZA73535.1]; EZZ80_20745 [UZA75770.1]; EZZ80_18940 (MltG) [UZA75438.1]; EZZ80_03335 [UZA72598.1]
GT2 (10): EZZ80_14995 [UZA74728.1]; EZZ80_12295 [UZA74240.1]; EZZ80_22285 [UZA76060.1]; EZZ80_28985 [UZA77297.1]; EZZ80_19635 [UZA75560.1]; EZZ80_02180 (MdoH) [UZA72380.1]; EZZ80_11660 [UZA74118.1]; EZZ80_12285 [UZA74238.1]; EZZ80_19640 [UZA75561.1]; EZZ80_12270 [UZA74235.1]
GT4 (10): EZZ80_02625 [UZA72466.1]; EZZ80_27285 [UZA76987.1]; EZZ80_21845 [UZA75981.1]; EZZ80_12275 [UZA74236.1]; EZZ80_02600 [UZA72461.1]; EZZ80_24880 [UZA76550.1]; EZZ80_19590 [UZA77455.1]; EZZ80_17755 [UZA75228.1]; EZZ80_19595 [UZA75554.1]; EZZ80_19670 [UZA75567.1]
GT4+GT4+GT4 (1): EZZ80_19710 [UZA75573.1]
GT5 (1): EZZ80_07490 (GlgA) [UZA73349.1]
GT9 (2): EZZ80_27295 (WaaF) [UZA76989.1]; EZZ80_27290 (WaaC) [UZA76988.1]
GT19 (1): EZZ80_20620 [UZA75745.1]
GT26 (1): EZZ80_12265 [UZA74234.1]
GT28 (1): EZZ80_22030 (MurG) [UZA76014.1]
GT30 (1): EZZ80_02675 [UZA72476.1]
GT35 (1): EZZ80_02100 [UZA72364.1]
GT51 (4): EZZ80_04005 (MrcB) [UZA72721.1]; EZZ80_01770 [UZA72300.1]; EZZ80_01885 [UZA72323.1]; EZZ80_26050 [UZA76757.1]
GT73 (1): EZZ80_13075 [UZA74377.1]
GT104 (1): EZZ80_19295 (EarP) [UZA75499.1]
GT119 (2): EZZ80_03325 (RodA) [UZA72596.1]; EZZ80_22035 (FtsW) [UZA76015.1]
GT121 (1): EZZ80_02635 [UZA72468.1]
GTnc (3): EZZ80_10680 (NrfB) [UZA73936.1]; EZZ80_02615 [UZA72464.1]; EZZ80_05995 [UZA73075.1]
PL5 (1): EZZ80_22315 [UZA76066.1]
PL7 (1): EZZ80_08950 [UZA73616.1]
CE4 (1): EZZ80_06225 (PuuE) [UZA73119.1]
CE11 (1): EZZ80_22000 [UZA76008.1]
CBM48+GH13 (3): EZZ80_07485 (TreZ) [UZA73348.1]; EZZ80_07445 (GlgB) [UZA73341.1]; EZZ80_07460 (GlgX) [UZA73344.1]
CBM50 (3): EZZ80_20525 [UZA77458.1]; EZZ80_02830 [UZA72503.1]; EZZ80_27765 (LysM) [UZA77074.1]